tRNA charging in Undaria pinnatifida
Subsystem of phaeogem Undaria pinnatifida, a genome-scale metabolic model of Undaria pinnatifida. It holds 21 reactions and 119 genes.

1. ALANINE--TRNA-LIGASE-RXN
   a tRNAAla + L-alanine + ATP → an L-alanyl-[tRNAAla] + diphosphate + AMP  (cytosol)
   Genes: (UNPIN0600CG0120) or (UNPIN0130CG0220) or (UNPIN0260CG0040) or (UNPIN0280CG0190) or (UNPIN0298CG0090) or (UNPIN0085CG0340) or (UNPIN0085CG0350)

2. ARGININE--TRNA-LIGASE-RXN
   a tRNAArg + L-arginine + ATP → an L-arginyl-[tRNAArg] + diphosphate + AMP  (cytosol)
   Genes: (UNPIN0043CG0030) or (UNPIN0284CG0310) or (UNPIN0423CG0090)

3. ASPARAGINE--TRNA-LIGASE-RXN
   tRNAAsn + L-asparagine + ATP → an L-asparaginyl-[tRNAAsn] + diphosphate + AMP  (cytosol)
   Genes: (UNPIN0280CG0180) or (UNPIN0260CG0040) or (UNPIN0280CG0180 and UNPIN0280CG0190) or (UNPIN0280CG0190) or (UNPIN0298CG0090)

4. ASPARTATE--TRNA-LIGASE-RXN
   tRNAasp + L-aspartate + ATP → an L-aspartyl-[tRNAasp] + diphosphate + AMP  (cytosol)
   Genes: (UNPIN0154CG0330) or (UNPIN0029CG0490) or (UNPIN0460CG0030) or (UNPIN0121CG0270) or (UNPIN0217CG0110) or (UNPIN1770CG0010) or (UNPIN0868CG0030)

5. CYSTEINE--TRNA-LIGASE-RXN
   a tRNACys + L-cysteine + ATP → an L-cysteinyl-[tRNACys] + diphosphate + AMP  (cytosol)
   Genes: (UNPIN0225CG0040) or (UNPIN0106CG0170) or (UNPIN0454CG0100) or (UNPIN0003CG0940) or (UNPIN0473CG0030) or (UNPIN0435CG0050) or (UNPIN0204CG0140) or (UNPIN0114CG0040)

6. Glutamate--tRNA ligase (GLURS-RXN)
   a tRNAglu + L-glutamate + ATP → an L-glutamyl-[tRNAGlu] + diphosphate + AMP  (cytosol)
   Genes: (UNPIN0255CG0090) or (UNPIN0260CG0050) or (UNPIN0615CG0050) or (UNPIN0896CG0030) or (UNPIN0003CG0590) or (UNPIN0644CG0110) or (UNPIN0225CG0040) or (UNPIN0742CG0010 and UNPIN0399CG0130)

7. GlnRS (GLUTAMINE--TRNA-LIGASE-RXN)
   a tRNAGln + L-glutamine + ATP → an L-glutaminyl-[tRNAGln] + diphosphate + AMP  (cytosol)
   Genes: (UNPIN0225CG0040) or (UNPIN0130CG0020) or (UNPIN0100CG0170) or (UNPIN1048CG0020) or (UNPIN0527CG0030) or (UNPIN0255CG0090) or (UNPIN0570CG0020 and UNPIN3658CG0010) or (UNPIN0644CG0110) or (UNPIN0254CG0010) or (UNPIN3658CG0010) or (UNPIN0527CG0030 and UNPIN0570CG0020 and UNPIN3658CG0010 and UNPIN0130CG0020 and UNPIN0254CG0010)

8. GLYCINE--TRNA-LIGASE-RXN
   a tRNAGly + glycine + ATP → a glycyl-[tRNAGly] + diphosphate + AMP  (cytosol)
   Genes: (UNPIN0076CG0330) or (UNPIN0003CG0220) or (UNPIN0003CG0210) or (UNPIN0198CG0140)

9. HISTIDINE--TRNA-LIGASE-RXN
   a tRNAHis + L-histidine + ATP → an L-histidyl-[tRNAHis] + diphosphate + AMP  (cytosol)
   Genes: (UNPIN0410CG0190) or (UNPIN0671CG0110)

10. ISOLEUCINE--TRNA-LIGASE-RXN
   a tRNAIle + L-isoleucine + ATP → an L-isoleucyl-[tRNAIle] + diphosphate + AMP  (cytosol)
   Genes: (UNPIN0123CG0130) or (UNPIN0372CG0220) or (UNPIN1048CG0010) or (UNPIN0397CG0010 and UNPIN0027CG0010) or (UNPIN0070CG0210) or (UNPIN0027CG0020) or (UNPIN1075CG0030) or (UNPIN1215CG0050)

11. L-leucine:tRNALeu ligase (AMP-forming) (LEUCINE--TRNA-LIGASE-RXN)
   a tRNALeu + L-leucine + ATP → an L-leucyl-[tRNALeu] + diphosphate + AMP  (cytosol)
   Genes: (UNPIN0235CG0170) or (UNPIN1048CG0020)

12. L-lysine-transfer RNA ligase (LYSINE--TRNA-LIGASE-RXN)
   L-lysine + a tRNALys + ATP → diphosphate + AMP + an L-lysyl-[tRNALys]  (cytosol)
   Genes: (UNPIN0106CG0170) or (UNPIN0473CG0030) or (UNPIN0100CG0050)

13. L-methionine:tRNAMet ligase (AMP-forming) (METHIONINE--TRNA-LIGASE-RXN)
   elongator tRNAMet + ATP + L-methionine → an L-methionyl-[elongator tRNAMet] + diphosphate + AMP  (cytosol)
   Genes: (UNPIN2027CG0020) or (UNPIN0620CG0010) or (UNPIN0538CG0050) or (UNPIN0206CG0150) or (UNPIN2027CG0020 and UNPIN0179CG0250) or (UNPIN1168CG0010 and UNPIN0206CG0150) or (UNPIN1528CG0060) or (UNPIN3514CG0010 and UNPIN0620CG0010) or (UNPIN1528CG0060 and UNPIN2015CG0010) or (UNPIN2015CG0010) or (UNPIN3514CG0010) or (UNPIN1168CG0010 and UNPIN0206CG0150 and UNPIN0206CG0140) or (UNPIN0037CG0150) or (UNPIN0606CG0130 and UNPIN1228CG0010) or (UNPIN0127CG0070) or (UNPIN1168CG0010) or (UNPIN0762CG0040) or (UNPIN0298CG0090) or (UNPIN0179CG0250) or (UNPIN2027CG0030) or (UNPIN0206CG0140)

14. L-phenylalanine:tRNAPhe ligase (AMP-forming) (PHENYLALANINE--TRNA-LIGASE-RXN)
   a tRNAPhe + L-phenylalanine + ATP → an L-phenylalanyl-[tRNAPhe] + diphosphate + AMP  (cytosol)
   Genes: (UNPIN0376CG0130) or (UNPIN0471CG0030) or (UNPIN0033CG0430) or (UNPIN0281CG0090) or (UNPIN0307CG0080) or (UNPIN0281CG0090 and UNPIN0033CG0430) or (UNPIN0178CG0110)

15. L-proline:tRNAPro ligase (AMP-forming) (PROLINE--TRNA-LIGASE-RXN)
   a tRNAPro + L-proline + ATP → an L-prolyl-[tRNAPro] + diphosphate + AMP  (cytosol)
   Genes: (UNPIN0615CG0050) or (UNPIN0003CG0590) or (UNPIN0644CG0110) or (UNPIN0896CG0030) or (UNPIN0120CG0280) or (UNPIN0801CG0080 and UNPIN0243CG0010) or (UNPIN0260CG0050) or (UNPIN2027CG0020) or (UNPIN0243CG0020) or (UNPIN2027CG0020 and UNPIN0179CG0250) or (UNPIN0179CG0250) or (UNPIN2027CG0030) or (UNPIN0742CG0010 and UNPIN0399CG0130) or (UNPIN0243CG0020 and UNPIN0801CG0080 and UNPIN0243CG0010) or (UNPIN0298CG0090)

16. RXN-16165
   initiator tRNAMet + L-methionine + ATP → an L-methionyl-[initiator tRNAMet] + diphosphate + AMP  (cytosol)
   Genes: (UNPIN0538CG0050) or (UNPIN0206CG0150) or (UNPIN2027CG0020) or (UNPIN0620CG0010) or (UNPIN1528CG0060) or (UNPIN3514CG0010 and UNPIN0620CG0010) or (UNPIN1168CG0010 and UNPIN0206CG0150 and UNPIN0206CG0140) or (UNPIN3514CG0010) or (UNPIN2027CG0030) or (UNPIN0179CG0250) or (UNPIN2027CG0020 and UNPIN0179CG0250) or (UNPIN1528CG0060 and UNPIN2015CG0010) or (UNPIN1168CG0010 and UNPIN0206CG0150) or (UNPIN0127CG0070) or (UNPIN1168CG0010) or (UNPIN0762CG0040) or (UNPIN0606CG0130 and UNPIN1228CG0010) or (UNPIN0037CG0150) or (UNPIN2015CG0010) or (UNPIN0298CG0090) or (UNPIN0206CG0140)

17. L-serine:tRNASer ligase (AMP-forming) (SERINE--TRNA-LIGASE-RXN)
   a tRNAser + L-serine + ATP → an L-seryl-[tRNAser] + diphosphate + AMP  (cytosol)
   Genes: (UNPIN0473CG0030) or (UNPIN0249CG0220) or (UNPIN0644CG0110) or (UNPIN0106CG0170) or (UNPIN2705CG0020 and UNPIN0487CG0110) or (UNPIN0003CG0940)

18. L-threonine:tRNAThr ligase (AMP-forming) (THREONINE--TRNA-LIGASE-RXN)
   a tRNAThr + L-threonine + ATP → an L-threonyl-[tRNAThr] + diphosphate + AMP  (cytosol)
   Genes: (UNPIN0117CG0090) or (UNPIN0106CG0170) or (UNPIN0169CG0100 and UNPIN0169CG0110) or (UNPIN0003CG0940) or (UNPIN0132CG0040) or (UNPIN0473CG0030) or (UNPIN0263CG0250) or (UNPIN0169CG0100) or (UNPIN0169CG0110) or (UNPIN0169CG0120) or (UNPIN0240CG0050)

19. L-tryptophan-tRNATrp ligase (AMP-forming) (TRYPTOPHAN--TRNA-LIGASE-RXN)
   L-tryptophan + a tRNATrp + ATP → AMP + diphosphate + an L-tryptophanyl-[tRNATrp]  (cytosol)
   Genes: (UNPIN0407CG0050) or (UNPIN0383CG0130) or (UNPIN0407CG0060 and UNPIN0407CG0050) or (UNPIN0078CG0140) or (UNPIN0026CG0100 and UNPIN0026CG0060)

20. L-tyrosine:tRNATyr ligase (AMP-forming) (TYROSINE--TRNA-LIGASE-RXN)
   a tRNATyr + L-tyrosine + ATP → an L-tyrosyl-[tRNATyr] + diphosphate + AMP  (cytosol)
   Genes: (UNPIN0127CG0070) or (UNPIN0762CG0040) or (UNPIN0106CG0170) or (UNPIN0168CG0070 and UNPIN2059CG0010) or (UNPIN0037CG0150) or (UNPIN0003CG0940) or (UNPIN0473CG0030) or (UNPIN1026CG0010 and UNPIN1427CG0010) or (UNPIN0013CG0710) or (UNPIN0127CG0080 and UNPIN0127CG0070) or (UNPIN0211CG0240) or (UNPIN0127CG0080) or (UNPIN0168CG0070 and UNPIN0168CG0080 and UNPIN2059CG0010) or (UNPIN0097CG0120) or (UNPIN1026CG0010)

21. L-valine:tRNAVal ligase (AMP-forming) (VALINE--TRNA-LIGASE-RXN)
   a tRNAVal + L-valine + ATP → an L-valyl-[tRNAVal] + diphosphate + AMP  (cytosol)
   Genes: (UNPIN0335CG0080) or (UNPIN0246CG0230) or (UNPIN1048CG0020) or (UNPIN0003CG0940) or (UNPIN0106CG0170) or (UNPIN0525CG0100 and UNPIN2428CG0030) or (UNPIN0473CG0030) or (UNPIN0298CG0090) or (UNPIN0223CG0220) or (UNPIN0525CG0110 and UNPIN2428CG0020) or (UNPIN0223CG0180) or (UNPIN0296CG0180) or (UNPIN0013CG0710) or (UNPIN0025CG0070) or (UNPIN0525CG0100)